A KEGG organism pathway
Organism: Diospyros lotus (date-plum) (Eukaryotes > Plants > Eudicots > Ebony family)
The steps and any description are KEGG's general ones. This genome's genes are matched to them by orthology.
Only part of this genome's gene assignments is listed here.

Reactions:
* (Gal)2 (GlcNAc)2 (S)2 => (Gal)1 (GlcNAc)2 (S)2. G01977 + H2O <=> G13073 + D-Galactose (R07807, EC 3.2.1.23). Catalysed by beta-galactosidase: 127791188.

The pathway described above: Glycosaminoglycan degradation - Diospyros lotus (date-plum)
KEGG pathway dlt00531
Class: Metabolism > Glycan biosynthesis and metabolism
